PGSC0003DMG400021719 targets
Solanum tuberosum, PlantRegMap

Method: promoter scan with the factor's binding motif, no further support

Genes with the motif in their promoter (354):
16R, PGSC0003DMG400000173, PGSC0003DMG400000175, PGSC0003DMG400000290, PGSC0003DMG400000352, PGSC0003DMG400000460, PGSC0003DMG400000500, PGSC0003DMG400000530, PGSC0003DMG400000632, PGSC0003DMG400000689, PGSC0003DMG400001149, PGSC0003DMG400001322, PGSC0003DMG400001349, PGSC0003DMG400001413, PGSC0003DMG400001453, PGSC0003DMG400001715, PGSC0003DMG400001764, PGSC0003DMG400001832, PGSC0003DMG400002123, PGSC0003DMG400002263, PGSC0003DMG400002359, PGSC0003DMG400002531, PGSC0003DMG400002633, PGSC0003DMG400002723, PGSC0003DMG400002785,
PGSC0003DMG400002990, PGSC0003DMG400002992, PGSC0003DMG400003058, PGSC0003DMG400003083, PGSC0003DMG400003106, PGSC0003DMG400003221, PGSC0003DMG400003343, PGSC0003DMG400003518, PGSC0003DMG400003622, PGSC0003DMG400003635, PGSC0003DMG400003738, PGSC0003DMG400003743, PGSC0003DMG400003772, PGSC0003DMG400003898, PGSC0003DMG400003919, PGSC0003DMG400004043, PGSC0003DMG400004046, PGSC0003DMG400004176, PGSC0003DMG400004348, PGSC0003DMG400004353, PGSC0003DMG400004777, PGSC0003DMG400004778, PGSC0003DMG400004864, PGSC0003DMG400005067, PGSC0003DMG400005376,
PGSC0003DMG400005495, PGSC0003DMG400005611, PGSC0003DMG400005655, PGSC0003DMG400005872, PGSC0003DMG400005957, PGSC0003DMG400006283, PGSC0003DMG400006405, PGSC0003DMG400006829, PGSC0003DMG400006855, PGSC0003DMG400006893, PGSC0003DMG400006978, PGSC0003DMG400007032, PGSC0003DMG400007490, PGSC0003DMG400007851, PGSC0003DMG400007857, PGSC0003DMG400007941, PGSC0003DMG400008328, PGSC0003DMG400008635, PGSC0003DMG400009267, PGSC0003DMG400009315, PGSC0003DMG400009473, PGSC0003DMG400009507, PGSC0003DMG400009540, PGSC0003DMG400009723, PGSC0003DMG400009908,
PGSC0003DMG400010165, PGSC0003DMG400010183, PGSC0003DMG400010292, PGSC0003DMG400010469, PGSC0003DMG400010557, PGSC0003DMG400010965, PGSC0003DMG400011025, PGSC0003DMG400011027, PGSC0003DMG400011365, PGSC0003DMG400011529, PGSC0003DMG400011558, PGSC0003DMG400011644, PGSC0003DMG400011725, PGSC0003DMG400012100, PGSC0003DMG400012123, PGSC0003DMG400012436, PGSC0003DMG400012578, PGSC0003DMG400012845, PGSC0003DMG400013085, PGSC0003DMG400013124, PGSC0003DMG400013440, PGSC0003DMG400013450, PGSC0003DMG400013455, PGSC0003DMG400013475, PGSC0003DMG400013614,
PGSC0003DMG400013673, PGSC0003DMG400013696, PGSC0003DMG400014103, PGSC0003DMG400014442, PGSC0003DMG400014449, PGSC0003DMG400014591, PGSC0003DMG400014598, PGSC0003DMG400014656, PGSC0003DMG400014693, PGSC0003DMG400015061, PGSC0003DMG400015185, PGSC0003DMG400015242, PGSC0003DMG400015563, PGSC0003DMG400015596, PGSC0003DMG400015685, PGSC0003DMG400015690, PGSC0003DMG400015692, PGSC0003DMG400015854, PGSC0003DMG400016215, PGSC0003DMG400016636, PGSC0003DMG400016712, PGSC0003DMG400016924, PGSC0003DMG400016984, PGSC0003DMG400017148, PGSC0003DMG400017347,
PGSC0003DMG400017731, PGSC0003DMG400017792, PGSC0003DMG400018144, PGSC0003DMG400018669, PGSC0003DMG400018849, PGSC0003DMG400018865, PGSC0003DMG400018903, PGSC0003DMG400018914, PGSC0003DMG400018990, PGSC0003DMG400019087, PGSC0003DMG400019170, PGSC0003DMG400019241, PGSC0003DMG400019247, PGSC0003DMG400019504, PGSC0003DMG400019654, PGSC0003DMG400019742, PGSC0003DMG400019760, PGSC0003DMG400019841, PGSC0003DMG400019863, PGSC0003DMG400020317, PGSC0003DMG400020320, PGSC0003DMG400020391, PGSC0003DMG400020484, PGSC0003DMG400020578, PGSC0003DMG400020869,
PGSC0003DMG400021065, PGSC0003DMG400021111, PGSC0003DMG400021156, PGSC0003DMG400021454, PGSC0003DMG400021490, PGSC0003DMG400021554, PGSC0003DMG400022103, PGSC0003DMG400022205, PGSC0003DMG400022319, PGSC0003DMG400022838, PGSC0003DMG400023037, PGSC0003DMG400023182, PGSC0003DMG400023354, PGSC0003DMG400023497, PGSC0003DMG400023525, PGSC0003DMG400023542, PGSC0003DMG400023694, PGSC0003DMG400023854, PGSC0003DMG400024044, PGSC0003DMG400024265, PGSC0003DMG400024290, PGSC0003DMG400024301, PGSC0003DMG400024558, PGSC0003DMG400024573, PGSC0003DMG400024652,
PGSC0003DMG400024836, PGSC0003DMG400024996, PGSC0003DMG400025001, PGSC0003DMG400025034, PGSC0003DMG400025065, PGSC0003DMG400025108, PGSC0003DMG400025121, PGSC0003DMG400025928, PGSC0003DMG400025973, PGSC0003DMG400026147, PGSC0003DMG400026255, PGSC0003DMG400026344, PGSC0003DMG400026379, PGSC0003DMG400026464, PGSC0003DMG400026596, PGSC0003DMG400026628, PGSC0003DMG400026722, PGSC0003DMG400026723, PGSC0003DMG400026778, PGSC0003DMG400027332, PGSC0003DMG400027630, PGSC0003DMG400027741, PGSC0003DMG400027805, PGSC0003DMG400027852, PGSC0003DMG400027946,
PGSC0003DMG400027977, PGSC0003DMG400028053, PGSC0003DMG400028072, PGSC0003DMG400028104, PGSC0003DMG400028173, PGSC0003DMG400028255, PGSC0003DMG400028493, PGSC0003DMG400028675, PGSC0003DMG400028698, PGSC0003DMG400028724, PGSC0003DMG400028779, PGSC0003DMG400028839, PGSC0003DMG400028987, PGSC0003DMG400029269, PGSC0003DMG400029285, PGSC0003DMG400029288, PGSC0003DMG400029337, PGSC0003DMG400029371, PGSC0003DMG400029384, PGSC0003DMG400029409, PGSC0003DMG400029472, PGSC0003DMG400029700, PGSC0003DMG400029721, PGSC0003DMG400029819, PGSC0003DMG400029993,
PGSC0003DMG400030209, PGSC0003DMG400030466, PGSC0003DMG400030477, PGSC0003DMG400030636, PGSC0003DMG400030648, PGSC0003DMG400030724, PGSC0003DMG400030794, PGSC0003DMG400030894, PGSC0003DMG400030976, PGSC0003DMG400031092, PGSC0003DMG400031424, PGSC0003DMG400032140, PGSC0003DMG400032791, PGSC0003DMG400033113, PGSC0003DMG400033900, PGSC0003DMG400034446, PGSC0003DMG400034870, PGSC0003DMG400035067, PGSC0003DMG400036058, PGSC0003DMG400036124, PGSC0003DMG400036220, PGSC0003DMG400036429, PGSC0003DMG400036451, PGSC0003DMG400036605, PGSC0003DMG400036638,
PGSC0003DMG400036667, PGSC0003DMG400037246, PGSC0003DMG400037255, PGSC0003DMG400037321, PGSC0003DMG400037537, PGSC0003DMG400037539, PGSC0003DMG400037645, PGSC0003DMG400037844, PGSC0003DMG400038059, PGSC0003DMG400038172, PGSC0003DMG400038403, PGSC0003DMG400038665, PGSC0003DMG400038705, PGSC0003DMG400038766, PGSC0003DMG400039078, PGSC0003DMG400039234, PGSC0003DMG400039371, PGSC0003DMG400039372, PGSC0003DMG400039444, PGSC0003DMG400039547, PGSC0003DMG400039678, PGSC0003DMG400039726, PGSC0003DMG400039791, PGSC0003DMG400039820, PGSC0003DMG400039850,
PGSC0003DMG400039928, PGSC0003DMG400040053, PGSC0003DMG400040353, PGSC0003DMG400040357, PGSC0003DMG400040773, PGSC0003DMG400040997, PGSC0003DMG400041050, PGSC0003DMG400041075, PGSC0003DMG400041297, PGSC0003DMG400041347, PGSC0003DMG400041361, PGSC0003DMG400041396, PGSC0003DMG400041656, PGSC0003DMG400041758, PGSC0003DMG400041802, PGSC0003DMG400041852, PGSC0003DMG400041867, PGSC0003DMG400041895, PGSC0003DMG400042310, PGSC0003DMG400042358, PGSC0003DMG400043152, PGSC0003DMG400043480, PGSC0003DMG400043608, PGSC0003DMG400043609, PGSC0003DMG400043682,
PGSC0003DMG400043828, PGSC0003DMG400043830, PGSC0003DMG400043893, PGSC0003DMG400043946, PGSC0003DMG400044159, PGSC0003DMG400044546, PGSC0003DMG400044589, PGSC0003DMG400044642, PGSC0003DMG400044826, PGSC0003DMG400044958, PGSC0003DMG400045015, PGSC0003DMG400045343, PGSC0003DMG400045375, PGSC0003DMG400045458, PGSC0003DMG400045500, PGSC0003DMG400045611, PGSC0003DMG400045855, PGSC0003DMG400045978, PGSC0003DMG400046428, PGSC0003DMG400046918, PGSC0003DMG400047270, PGSC0003DMG401005707, PGSC0003DMG401007028, PGSC0003DMG401008288, PGSC0003DMG401008483,
PGSC0003DMG401013418, PGSC0003DMG401015686, PGSC0003DMG401016495, PGSC0003DMG401018895, PGSC0003DMG401024183, PGSC0003DMG401024607, PGSC0003DMG401024957, PGSC0003DMG401027355, PGSC0003DMG401028661, PGSC0003DMG401028903, PGSC0003DMG401031089, PGSC0003DMG402000198, PGSC0003DMG402000524, PGSC0003DMG402001984, PGSC0003DMG402005708, PGSC0003DMG402007138, PGSC0003DMG402007406, PGSC0003DMG402008474, PGSC0003DMG402013267, PGSC0003DMG402015876, PGSC0003DMG402016307, PGSC0003DMG402019249, PGSC0003DMG402023625, PGSC0003DMG402028052, PGSC0003DMG403005999,
PGSC0003DMG403007406, pr1b, PR1B, STMYB44
